Sphingolipid metabolism in Sistotremastrum suecicum HHB10207 ss-3

Class: Lipid metabolism. Proteins placed by automatic annotation (unreviewed entries).

Member: sphingolipid 4-desaturase (EC 1.14.19.17). Genes: SISSUDRAFT_1051584 (A0A166AGL4)
  an N-acylsphinganine + 2 Fe(II)-[cytochrome b5] + O2 + 2 H(+) = an N-acylsphing-4-enine + 2 Fe(III)-[cytochrome b5] + 2 H2O [RHEA:46544]
Other members. Genes: SISSUDRAFT_1066511 (A0A165Y836), SISSUDRAFT_1057110 (A0A166IVL5)
